A KEGG organism pathway
Organism: Colletes gigas (Eukaryotes > Animals > Insects > Hymenoptera)
Projected from a reference pathway through KEGG orthologs, so not all of it need apply to this organism.

Interactions and regulation (reference wiring, genes placed by orthology)
* Galphaq group (Galphaq, Gbeta13F, Gbeta5, Ggamma1, Ggamma30A) activates Plc21C/norpA/122396691 [PLCB].
* Urodilatin activates 122394876 [NPR1]/122396130 [NPR1].
* 122394876 [NPR1]/122396130 [NPR1] activates 3',5'-Cyclic GMP.
* 3',5'-Cyclic GMP activates for/122400917 [PRKG1].
* AkhR/Crzr activates Galphaq group and Galphas group (Galphas, Gbeta13F, Gbeta5, Ggamma1, Ggamma30A).
* Galphas group activates Adcy2 group (Adcy2, Ac3, Adcy8, Ac13E, 122401699 [ADCY5]).
* Adcy2 group activates 3',5'-Cyclic AMP.
* 3',5'-Cyclic AMP activates Pka-C1/122400346 [PKA].
* Dh44-R1 activates Galphaq group, Galphai group (Galphai, Galphao, Gbeta13F, Gbeta5, Ggamma1, Ggamma30A) and Galphas group.
* Galphai group inhibits Adcy2 group.
* 122401353 [HCRTR2] activates Galphaq group and Galphas group.
* Dopamine activates Dop1, Dop2R and the complex of Dop1 + Dop2R.
* Dop2R activates Galphai group.
* Dop1 activates Galphas group.
* Dop1 activates Galphaq group.
* Dop1 binds Dop2R.
* Galphai group activates Nos.
* 122400164 [INS] activates InR-2/122396926 [INSR].
* InR-2/122396926 [INSR] activates chico.
* chico activates Pi3K92E/Pi3K21B.
* hop activates Stat92E.
* 122396410 [GHSR] activates Galphas group and Galphaq group.
* 122402972 [CCKAR] activates Galphaq group and cta group (cta, Gbeta13F, Gbeta5, Ggamma1, Ggamma30A).
* cta group activates Rho1.
* Mad activates Med.
* Src64B activates Pi3K92E/Pi3K21B.
* 122396990 [PTH1R]/122402402 [PTH1R] activates Galphaq group and Galphas group.

Genes
* Pi3K92E (122402559): phosphatidylinositol 4,5-bisphosphate 3-kinase catalytic subunit delta isoform [K00922; EC 2.7.1.153]
* Pi3K21B (122399909): phosphoinositide-3-kinase regulatory subunit alpha/beta/delta [K02649]
* Dop1 (122405307): dopamine receptor 1-like [K04144]
* Dop2R (122396947): dopamine D2-like receptor [K04145]
* 122402972: cholecystokinin receptor type A-like [K04194]
* 122401353: orexin receptor type 2-like isoform X1 [K04239]
* AkhR (122398867): gonadotropin-releasing hormone II receptor [K04280]
* Crzr (122400262): gonadotropin-releasing hormone receptor isoform X1 [K04280]
* 122396410: uncharacterized protein LOC122396410 [K04284]
* 122400346: cAMP-dependent protein kinase catalytic subunit 1-like [K04345; EC 2.7.11.11]
* Pka-C1 (122402300): cAMP-dependent protein kinase catalytic subunit 1 [K04345; EC 2.7.11.11]
* cta (122400909): guanine nucleotide-binding protein subunit alpha homolog [K04346]
* Ggamma1 (122395700): guanine nucleotide-binding protein subunit gamma-1 [K04347]
* hop (122401835): tyrosine-protein kinase hopscotch [K04447; EC 2.7.10.2]
* Med (122405052): mothers against decapentaplegic homolog 4 [K04501]
* Rho1 (122400024): ras-like GTP-binding protein Rho1 isoform X1 [K04513]
* 122400164: insulin [K04526]
* 122396926: insulin-like peptide receptor [K04527; EC 2.7.10.1]
* InR-2 (122397701): insulin-like receptor isoform X1 [K04527; EC 2.7.10.1]
* Galphao (122402212): guanine nucleotide-binding protein G(o) subunit alpha [K04534]
* Gbeta13F (122403127): guanine nucleotide-binding protein G(I)/G(S)/G(T) subunit beta-1 [K04536]
* Gbeta5 (122395144): guanine nucleotide-binding protein subunit beta-5 [K04539]
* Ggamma30A (122402102): guanine nucleotide-binding protein G(I)/G(S)/G(O) subunit gamma-13 [K04547]
* Dh44-R1 (122398198): diuretic hormone receptor-like isoform X1 [K04578]
* 122396990: secretin receptor-like [K04585]
* 122402402: parathyroid hormone 2 receptor-like isoform X1 [K04585]
* Galphai (122399744): guanine nucleotide-binding protein G(i) subunit alpha isoform X1 [K04630]
* Galphas (122395728): guanine nucleotide-binding protein G(s) subunit alpha isoform X1 [K04632]
* Galphaq (122404905): guanine nucleotide-binding protein G(q) subunit alpha isoform X1 [K04634]
* sax (122404146): activin receptor type-1 isoform X1 [K04675; EC 2.7.11.30]
* Mad (122397404): mothers against decapentaplegic homolog 1 [K04676]
* 122396178: insulin-like growth factor 1 [K05459]
* Src64B (122402031): tyrosine-protein kinase Src64B isoform X1 [K05704; EC 2.7.10.2]
* 122396691: 1-phosphatidylinositol 4,5-bisphosphate phosphodiesterase-like isoform X1 [K05858; EC 3.1.4.11]
* Plc21C (122397103): 1-phosphatidylinositol 4,5-bisphosphate phosphodiesterase classes I and II [K05858; EC 3.1.4.11]
* norpA (122402283): 1-phosphatidylinositol 4,5-bisphosphate phosphodiesterase [K05858; EC 3.1.4.11]
* AdipoR (122394774): adiponectin receptor [K07297]
* Lkb1 (122395708): serine/threonine-protein kinase STK11 isoform X1 [K07298; EC 2.7.11.1]
* 122400917: cGMP-dependent protein kinase, isozyme 1-like [K07376; EC 2.7.11.12]
* for (122403435): cGMP-dependent protein kinase, isozyme 2 forms cD4/T1/T3A/T3B isoform X1 [K07376; EC 2.7.11.12]
* Adcy2 (122404122): adenylate cyclase type 2 isoform X1 [K08042; EC 4.6.1.1]
* Ac3 (122404482): adenylate cyclase type 3-like [K08043; EC 4.6.1.1]
* 122401699: adenylate cyclase type 6-like [K08045; EC 4.6.1.1]
* Adcy8 (122401165): adenylyl cyclase 78C-like [K08048; EC 4.6.1.1]
* Ac13E (122404520): adenylate cyclase type 9 [K08049; EC 4.6.1.1]
* kar (122397399): MFS transporter, MCT family, solute carrier family 16 (monocarboxylic acid transporters), member 10 [K08187]
* Stat92E (122394871): signal transducer and activator of transcription 5B [K11224]
* 122394876: atrial natriuretic peptide receptor 1-like [K12323; EC 4.6.1.2]
* 122396130: atrial natriuretic peptide receptor 1 [K12323; EC 4.6.1.2]
* Nos (122398338): nitric oxide synthase, salivary gland isoform X1 [K13240; EC 1.14.13.39]
* tkv (122403101): bone morphogenetic protein receptor type-1B isoform X1 [K13578; EC 2.7.11.30]
* chico (122403420): insulin receptor substrate 1 [K16172]

The pathway described above: Hormone signaling - Colletes gigas
KEGG pathway cgig04081
Class: Environmental Information Processing > Signaling molecules and interaction
